A KEGG organism pathway
Organism: Basfia succiniciproducens (Prokaryotes > Bacteria > other Gammaproteobacteria > Basfia)
The steps and any description are KEGG's general ones. This genome's genes are matched to them by orthology.

## Reactions
  L-Aspartate => L-Asparagine. ATP + L-Aspartate + Ammonia <=> AMP + Diphosphate + L-Asparagine (R00483, EC 6.3.1.1). Catalysed by aspartate--ammonia ligase: A4G13_08995.
  L-Asparagine => L-Aspartate. L-Asparagine + H2O <=> L-Aspartate + Ammonia (R00485, EC 3.5.1.1). Catalysed by L-asparaginase: A4G13_07395.
  Glycine <=> L-Serine. 5,10-Methylenetetrahydrofolate + Glycine + H2O <=> Tetrahydrofolate + L-Serine (R00945, EC 2.1.2.1). Catalysed by glycine hydroxymethyltransferase: glyA (A4G13_04110).

Name of this pathway: Cyanoamino acid metabolism - Basfia succiniciproducens
KEGG pathway bsun00460
Class: Metabolism > Metabolism of other amino acids
